One subsystem of AGORA2 Enterococcus cecorum DSM 20682, a genome-scale metabolic model of Enterococcus cecorum DSM 20682, version 2.01: 18 reactions and 2 genes.

1. Hydrolysis of L-alanyl-L-aspartate, EC 3.4.11.23
   L-alanyl-L-aspartate + Water <-> L-alanine + L-aspartate  (cytosol)
   Genes: g.29600.CDS.1745 or g.29600.CDS.800

2. Hydrolysis of L-alanyl-L-glutamine, EC 3.4.11.23
   L-alanyl-L-glutamine + Water <-> L-alanine + L-glutamine  (cytosol)
   Genes: g.29600.CDS.1745 or g.29600.CDS.800

3. Hydrolysis of L-alanyl-L-glutamate, EC 3.4.11.23
   L-alanyl-L-glutamate + Water <-> L-alanine + L-glutamate  (cytosol)
   Genes: g.29600.CDS.1745 or g.29600.CDS.800

4. Hydrolysis of L-alanylglycine, EC 3.4.11.23
   L-alanylglycine + Water <-> L-alanine + Glycine  (cytosol)
   Genes: g.29600.CDS.1745 or g.29600.CDS.800

5. Hydrolysis of L-alanyl-L-histidine, EC 3.4.11.23
   L-alanyl-L-histidine + Water <-> L-alanine + L-histidine  (cytosol)
   Genes: g.29600.CDS.1745 or g.29600.CDS.800

6. Hydrolysis of L-alanyl-L-leucine, EC 3.4.11.23
   L-alanyl-L-leucine + Water <-> L-alanine + L-leucine  (cytosol)
   Genes: g.29600.CDS.1745 or g.29600.CDS.800

7. Hydrolysis of L-alanyl-L-threonine, EC 3.4.11.23
   L-alanyl-L-threonine + Water <-> L-alanine + L-threonine  (cytosol)
   Genes: g.29600.CDS.1745 or g.29600.CDS.800

8. Hydrolysis of L-methionyl-L-alanine, EC 3.4.11.23
   Water + L-methionyl-L-alanine <-> L-alanine + L-methionine  (cytosol)
   Genes: g.29600.CDS.1745 or g.29600.CDS.800

9. Hydrolysis of Glycyl-L-methionine, EC 3.4.11.23
   Glycyl-L-methionine + Water <-> Glycine + L-methionine  (cytosol)
   Genes: g.29600.CDS.1745 or g.29600.CDS.800

10. Hydrolysis of Glycyl-L-asparagine, EC 3.4.11.23
   Glycyl-L-asparagine + Water <-> L-asparagine + Glycine  (cytosol)
   Genes: g.29600.CDS.1745 or g.29600.CDS.800

11. Hydrolysis of Glycyl-L-aspartate, EC 3.4.11.23
   Glycyl-L-aspartate + Water <-> L-aspartate + Glycine  (cytosol)
   Genes: g.29600.CDS.1745 or g.29600.CDS.800

12. Hydrolysis of Glycyl-L-glutamine, EC 3.4.11.23
   Glycyl-L-glutamine + Water <-> L-glutamine + Glycine  (cytosol)
   Genes: g.29600.CDS.1745 or g.29600.CDS.800

13. Hydrolysis of Glycyl-L-glutamate, EC 3.4.11.23
   Glycyl-L-glutamate + Water <-> L-glutamate + Glycine  (cytosol)
   Genes: g.29600.CDS.1745 or g.29600.CDS.800

14. Hydrolysis of Glycylleucine, EC 3.4.11.2
   Glycylleucine + Water <-> Glycine + L-leucine  (cytosol)
   Genes: g.29600.CDS.1745 or g.29600.CDS.800

15. Hydrolysis of Glycylphenylalanine, EC 3.4.11.2
   Glycylphenylalanine + Water <-> Glycine + L-phenylalanine  (cytosol)
   Genes: g.29600.CDS.1745 or g.29600.CDS.800

16. Hydrolysis of Prolylglycine, EC 3.4.13.18
   Glycylproline + Water <-> Glycine + L-proline  (cytosol)
   Genes: g.29600.CDS.1745 or g.29600.CDS.800

17. Hydrolysis of Glycyl-L-tyrosine, EC 3.4.11.23
   Glycyl-L-tyrosine + Water <-> Glycine + L-tyrosine  (cytosol)
   Genes: g.29600.CDS.1745 or g.29600.CDS.800

18. Gly-Cys aminopeptidase
   Gly-Cys + Water -> L-cysteine + Glycine  (cytosol)
   Genes: g.29600.CDS.1745 or g.29600.CDS.800

Genes: g.29600.CDS.1745, g.29600.CDS.800

Subsystem: Peptide metabolism